A KEGG organism pathway
Organism: Capsulimonas corticalis (Prokaryotes > Bacteria > Armatimonadota > Capsulimonas)
Projected from a reference pathway through KEGG orthologs, so not all of it need apply to this organism.

[Reaction sequence 1]
1. 3-Phospho-D-glycerate <=> 3-Phosphonooxypyruvate. 3-Phospho-D-glycerate + NAD+ <=> 3-Phosphonooxypyruvate + NADH + H+ (R01513, EC 1.1.1.95). Catalysed by D-3-phosphoglycerate dehydrogenase / 2-oxoglutarate reductase: serA (CCAX7_15670).
2. 3-Phosphonooxypyruvate <=> O-Phospho-L-serine. O-Phospho-L-serine + 2-Oxoglutarate <=> 3-Phosphonooxypyruvate + L-Glutamate (R04173, EC 2.6.1.52). Catalysed by phosphoserine aminotransferase: serC (CCAX7_15680).
3. O-Phospho-L-serine => L-Serine. O-Phospho-L-serine + H2O <=> L-Serine + Orthophosphate (R00582, EC 3.1.3.3). Catalysed by phosphoserine phosphatase: CCAX7_38490.

[Reaction sequence 2]
1. Glycine + Lipoylprotein <=> [Protein]-S8-aminomethyldihydrolipoyllysine + CO2 (R03425, EC 1.4.4.2). Catalysed by glycine cleavage system P protein (glycine dehydrogenase) subunit 1: CCAX7_44420; glycine cleavage system P protein (glycine dehydrogenase) subunit 2: gcvPB (CCAX7_44410).
2. [Protein]-S8-aminomethyldihydrolipoyllysine + Tetrahydrofolate <=> Dihydrolipoylprotein + 5,10-Methylenetetrahydrofolate + Ammonia (R04125, EC 2.1.2.10). Catalysed by glycine cleavage system T protein (aminomethyltransferase): gcvT (CCAX7_44440).
3. Dihydrolipoylprotein => Lipoylprotein. Dihydrolipoylprotein + NAD+ <=> Lipoylprotein + NADH + H+ (R03815, EC 1.8.1.4). Catalysed by dihydrolipoyl dehydrogenase: CCAX7_38290.
4. From the substrate of step 2: Glycine + Tetrahydrofolate => Ammonia + 5,10-Methylenetetrahydrofolate. Glycine + Tetrahydrofolate + NAD+ <=> 5,10-Methylenetetrahydrofolate + Ammonia + CO2 + NADH + H+ (R01221, EC 1.4.1.27). Catalysed by glycine cleavage system P protein (glycine dehydrogenase) subunit 1: CCAX7_44420; glycine cleavage system P protein (glycine dehydrogenase) subunit 2: gcvPB; dihydrolipoyl dehydrogenase: CCAX7_38290; glycine cleavage system T protein (aminomethyltransferase): gcvT; glycine cleavage system H protein: gcvH (CCAX7_44430).

[Reaction sequence 3 (genes listed for only part of it)]
1. L-Aspartate => 4-Phospho-L-aspartate. ATP + L-Aspartate <=> ADP + 4-Phospho-L-aspartate (R00480, EC 2.7.2.4). Catalysed by aspartate kinase: lysC (CCAX7_53160).
2. 4-Phospho-L-aspartate => L-Aspartate 4-semialdehyde. L-Aspartate 4-semialdehyde + Orthophosphate + NADP+ <=> 4-Phospho-L-aspartate + NADPH + H+ (R02291, EC 1.2.1.11). Catalysed by aspartate-semialdehyde dehydrogenase: asd (CCAX7_43210).
3. L-Aspartate 4-semialdehyde <=> L-Homoserine. L-Homoserine + NAD+ <=> L-Aspartate 4-semialdehyde + NADH + H+ (R01773, EC 1.1.1.3). Catalysed by homoserine dehydrogenase: CCAX7_59060. Alternatively: L-Homoserine + NADP+ <=> L-Aspartate 4-semialdehyde + NADPH + H+ (R01775, EC 1.1.1.3). Catalysed by homoserine dehydrogenase: CCAX7_59060.
4. L-Homoserine => O-Phospho-L-homoserine. Reaction R01771. No gene is listed for this step.
5. O-Phospho-L-homoserine => L-Threonine. O-Phospho-L-homoserine + H2O <=> L-Threonine + Orthophosphate (R01466, EC 4.2.3.1). Catalysed by threonine synthase: thrC1 (CCAX7_43790), thrC2 (CCAX7_59040).

[Further reactions]
- Glycine <=> L-Serine. 5,10-Methylenetetrahydrofolate + Glycine + H2O <=> Tetrahydrofolate + L-Serine (R00945, EC 2.1.2.1). Catalysed by glycine hydroxymethyltransferase: glyA (CCAX7_14060).
- L-Serine => Pyruvate. L-Serine <=> Pyruvate + Ammonia (R00220, EC 4.3.1.19). Catalysed by threonine dehydratase: CCAX7_13590, ilvA (CCAX7_53620), CCAX7_60720.
- Glycine <=> L-2-Amino-3-oxobutanoic acid. Acetyl-CoA + Glycine <=> CoA + L-2-Amino-3-oxobutanoic acid (R00371, EC 2.3.1.29). Catalysed by glycine C-acetyltransferase: kbl (CCAX7_52090).
- Aminoacetone => Methylglyoxal. Aminoacetone + H2O + Oxygen <=> Methylglyoxal + Ammonia + Hydrogen peroxide (R02529, EC 1.4.3.21). Catalysed by primary-amine oxidase: CCAX7_007060.
- L-Threonine => 2-Oxobutanoate. L-Threonine <=> 2-Oxobutanoate + Ammonia (R00996, EC 4.3.1.19). Catalysed by threonine dehydratase: CCAX7_13590, ilvA, CCAX7_60720.
- L-Threonine => L-2-Amino-3-oxobutanoic acid. L-Threonine + NAD+ <=> L-2-Amino-3-oxobutanoic acid + NADH + H+ (R01465, EC 1.1.1.103). Catalysed by threonine 3-dehydrogenase: tdh (CCAX7_52080).
- L-Serine <=> D-Serine (R00589, EC 5.1.1.10). Catalysed by amino-acid racemase: CCAX7_006470.
- L-Serine => L-Tryptophan. L-Serine + Indoleglycerol phosphate <=> L-Tryptophan + D-Glyceraldehyde 3-phosphate + H2O (R02722, EC 4.2.1.20). Catalysed by tryptophan synthase alpha chain: trpA (CCAX7_20450); tryptophan synthase beta chain: trpB (CCAX7_20460).
- D-Glycerate <=> Hydroxypyruvate. D-Glycerate + NAD+ <=> Hydroxypyruvate + NADH + H+ (R01388, EC 1.1.1.29). Catalysed by glycerate dehydrogenase: CCAX7_53390.
- D-Glycerate => 2-Phospho-D-glycerate. D-Glycerate + ATP <=> 2-Phospho-D-glycerate + ADP (R08572, EC 2.7.1.165). Catalysed by glycerate 2-kinase: CCAX7_13500.
- 2-Phospho-D-glycerate <=> 3-Phospho-D-glycerate (R01518, EC 5.4.2.11, 5.4.2.12). Catalysed by 2,3-bisphosphoglycerate-dependent phosphoglycerate mutase: gpmA (CCAX7_12860); 2,3-bisphosphoglycerate-independent phosphoglycerate mutase: CCAX7_59010.

The pathway described above: Glycine, serine and threonine metabolism - Capsulimonas corticalis
KEGG pathway ccot00260
Class: Metabolism > Amino acid metabolism

[Modules complete in this genome]
- Serine biosynthesis, glycerate-3P => serine (M00020)
- Glycine cleavage system (M00621)
